MapMan bin: RNA biosynthesis > organelle machinery > RNA polymerase activities > plastid-encoded RNA polymerase (PEP) complex > essential co-factor components
Species: Lotus japonicus
Database: MapMan bin assignment (MapMan store resource 543)
Identifier: 15.6.1.2.2
Parent bin: RNA biosynthesis > organelle machinery > RNA polymerase activities > plastid-encoded RNA polymerase (PEP) complex
Child terms with annotated genes: RNA biosynthesis > organelle machinery > RNA polymerase activities > plastid-encoded RNA polymerase (PEP) complex > essential co-factor components > component PAP1/TAC3 (1); RNA biosynthesis > organelle machinery > RNA polymerase activities > plastid-encoded RNA polymerase (PEP) complex > essential co-factor components > component PAP10/TrxZ (1); RNA biosynthesis > organelle machinery > RNA polymerase activities > plastid-encoded RNA polymerase (PEP) complex > essential co-factor components > component PAP11/MURE (1); RNA biosynthesis > organelle machinery > RNA polymerase activities > plastid-encoded RNA polymerase (PEP) complex > essential co-factor components > component PAP12/TAC7 (1); RNA biosynthesis > organelle machinery > RNA polymerase activities > plastid-encoded RNA polymerase (PEP) complex > essential co-factor components > component FLN2 (1); RNA biosynthesis > organelle machinery > RNA polymerase activities > plastid-encoded RNA polymerase (PEP) complex > essential co-factor components > component PAP2/TAC2 (1); RNA biosynthesis > organelle machinery > RNA polymerase activities > plastid-encoded RNA polymerase (PEP) complex > essential co-factor components > component PAP3/TAC10 (1); RNA biosynthesis > organelle machinery > RNA polymerase activities > plastid-encoded RNA polymerase (PEP) complex > essential co-factor components > component PAP4/FSD3 (1); RNA biosynthesis > organelle machinery > RNA polymerase activities > plastid-encoded RNA polymerase (PEP) complex > essential co-factor components > component PAP5/TAC12 (1); RNA biosynthesis > organelle machinery > RNA polymerase activities > plastid-encoded RNA polymerase (PEP) complex > essential co-factor components > component PAP6/FLN1 (1); RNA biosynthesis > organelle machinery > RNA polymerase activities > plastid-encoded RNA polymerase (PEP) complex > essential co-factor components > lysine N-methyltransferase component PAP7/TAC14 (4); RNA biosynthesis > organelle machinery > RNA polymerase activities > plastid-encoded RNA polymerase (PEP) complex > essential co-factor components > component PAP8/TAC6 (1); RNA biosynthesis > organelle machinery > RNA polymerase activities > plastid-encoded RNA polymerase (PEP) complex > essential co-factor components > component PAP9/FSD2 (2)

RNA biosynthesis > organelle machinery > RNA polymerase activities > plastid-encoded RNA polymerase (PEP) complex > essential co-factor components > component PAP1/TAC3 (1):
- lotjagi5g1v0205300

RNA biosynthesis > organelle machinery > RNA polymerase activities > plastid-encoded RNA polymerase (PEP) complex > essential co-factor components > component PAP10/TrxZ (1):
lotjagi3g1v0109100

RNA biosynthesis > organelle machinery > RNA polymerase activities > plastid-encoded RNA polymerase (PEP) complex > essential co-factor components > component PAP11/MURE (1):
- lotjagi4g1v0427200

RNA biosynthesis > organelle machinery > RNA polymerase activities > plastid-encoded RNA polymerase (PEP) complex > essential co-factor components > component PAP12/TAC7 (1):
lotjagi1g1v0288100

RNA biosynthesis > organelle machinery > RNA polymerase activities > plastid-encoded RNA polymerase (PEP) complex > essential co-factor components > component FLN2 (1):
lotjagi2g1v0293000

RNA biosynthesis > organelle machinery > RNA polymerase activities > plastid-encoded RNA polymerase (PEP) complex > essential co-factor components > component PAP2/TAC2 (1):
lotjagi4g1v0242000

RNA biosynthesis > organelle machinery > RNA polymerase activities > plastid-encoded RNA polymerase (PEP) complex > essential co-factor components > component PAP3/TAC10 (1):
lotjagi1g1v0235500

RNA biosynthesis > organelle machinery > RNA polymerase activities > plastid-encoded RNA polymerase (PEP) complex > essential co-factor components > component PAP4/FSD3 (1):
lotjagi6g1v0192100

RNA biosynthesis > organelle machinery > RNA polymerase activities > plastid-encoded RNA polymerase (PEP) complex > essential co-factor components > component PAP5/TAC12 (1):
- lotjagi6g1v0313200

RNA biosynthesis > organelle machinery > RNA polymerase activities > plastid-encoded RNA polymerase (PEP) complex > essential co-factor components > component PAP6/FLN1 (1):
lotjagi3g1v0217600

RNA biosynthesis > organelle machinery > RNA polymerase activities > plastid-encoded RNA polymerase (PEP) complex > essential co-factor components > lysine N-methyltransferase component PAP7/TAC14 (4):
lotjagi6g1v0245200, lotjagi3g1v0038100_lc, lotjagi4g1v0067000_lc, lotjagi6g1v0024900_lc

RNA biosynthesis > organelle machinery > RNA polymerase activities > plastid-encoded RNA polymerase (PEP) complex > essential co-factor components > component PAP8/TAC6 (1):
lotjagi1g1v0266300

RNA biosynthesis > organelle machinery > RNA polymerase activities > plastid-encoded RNA polymerase (PEP) complex > essential co-factor components > component PAP9/FSD2 (2):
lotjagi5g1v0257700, lotjagi6g1v0018800
